Sphingolipid metabolism in Wallemia ichthyophaga EXF-994

Class: Lipid metabolism. Proteins placed by automatic annotation (unreviewed entries).

Member: sphingolipid 4-desaturase (EC 1.14.19.17). Genes: J056_004289 (R9AH25)
  an N-acylsphinganine + 2 Fe(II)-[cytochrome b5] + O2 + 2 H(+) = an N-acylsphing-4-enine + 2 Fe(III)-[cytochrome b5] + 2 H2O [RHEA:46544]
Other members. Genes: J056_001567 (R9AI64), J056_003600 (R9AI80)
